A KEGG organism pathway
Organism: Charadrius vociferus (killdeer) (Eukaryotes > Animals > Birds > other Neoaves)
The steps and any description are KEGG's general ones. This genome's genes are matched to them by orthology.

## Interactions and regulation (reference wiring, genes placed by orthology)
  Key: -> activation, -| inhibition, => induced expression, =| repressed expression, --- binding, -+- dissociation, ..> indirect effect, -/- lost interaction, ... state change.
  104286403 [TLR1] --- 104293775 [TLR2]/104294126 [TLR2]/104294127 [TLR2]
  104293775 [TLR2]/104294126 [TLR2]/104294127 [TLR2] -> the complex of MYD88 + TOLLIP + TIRAP
  PIK3CD group (PIK3CD, PIK3CB, PIK3CA, PIK3R1, PIK3R3, PIK3R2, 104290423 [PIK3R1_2_3]) -> AKT1/AKT2/AKT3 (indirect effect)
  AKT1/AKT2/AKT3 -> NFKB1 (indirect effect)
  NFKB1 => 104282130 [IL1B]; IL6; IL12A/IL12B; 104288018 [IL8] group (104288018 [IL8], 104288315 [IL8], 104288316 [IL8], 104288319 [IL8]); CCL5; 104289847 [CCL4]/104289866 [CCL4]
  LY96 --- TLR4
  TLR4 -> MYD88; TICAM2
  TICAM2 -> TICAM1
  TICAM1 -> TRAF3; the complex of TRAF6 + RIPK1
  the complex of TRAF6 + RIPK1 -> MAP3K7
  MAP3K7 -> IKBKB; MAP2K3/MAP2K6; MAP2K4 (phosphorylation)
  IKBKB phosphorylates NFKBIA
  NFKBIA -| NFKB1
  MAP2K4 phosphorylates MAPK10/MAPK8/MAPK9
  MAPK10/MAPK8/MAPK9 phosphorylates JUN
  JUN => 104282130 [IL1B]; IL6; IL12A/IL12B; 104288018 [IL8] group; CCL5; 104289847 [CCL4]/104289866 [CCL4]
  MAP2K3/MAP2K6 phosphorylates MAPK13 group (MAPK13, MAPK14, MAPK12, MAPK11)
  MAPK13 group -> JUN
  TRAF3 -> the complex of TBK1 + IKBKE
  the complex of TBK1 + IKBKE -> IRF7 (phosphorylation)
  IRF7 => 104292172 [IFNA]/104296060 [IFNA]; 104287685 [IFNB]
  MYD88 -> IRAK4; FADD
  FADD -> CASP8
  IRAK4 -> TRAF6
  TRAF6 -> MAP3K7
  104286402 [TLR6] --- 104293775 [TLR2]/104294126 [TLR2]/104294127 [TLR2]
  the complex of MYD88 + TIRAP -> TRAF6
  TAB1 --- TAB2; MAP3K7
  the complex of IKBKB + CHUK -> NFKB1
  TLR5 -> MYD88
  RIPK1 -| TRAF6
  MAP3K8 -| NFKB1
  MAP3K8 phosphorylates MAP2K1/MAP2K2
  MAP2K1/MAP2K2 phosphorylates MAPK1
  MAPK1 -> JUN
  TLR3 -> TICAM1
  104293787 [TLR7]/104295450 [TLR7] --- MYD88
  IRAK4 --- TRAF6
  TRAF6 -> IRF7 (phosphorylation)
  SPP1 -> IRF7
  CHUK phosphorylates IRF7
  104292172 [IFNA]/104296060 [IFNA] -> IFNAR1/IFNAR2
  IFNAR1/IFNAR2 -> JAK1; TYK2
  TYK2 -> STAT1
  JAK1 -> STAT1
  104287685 [IFNB] -> IFNAR1/IFNAR2

## Genes
  104286403: LOW QUALITY PROTEIN: toll-like receptor 6 [K05398]
  104293775: toll-like receptor 2 type-2 [K10159]
  104294126: toll-like receptor 2 type-2 [K10159]
  104294127: toll-like receptor 2 type-2 [K10159]
  104286402: toll-like receptor 1 [K10169]
  LY96 (104292496): lymphocyte antigen 96 [K05400]
  TLR3 (104285444): toll-like receptor 3 [K05401]
  TLR4 (104289137): LOW QUALITY PROTEIN: toll-like receptor 4 [K10160]
  TLR5 (104294663): toll-like receptor 5 [K10168]
  104293787: toll-like receptor 7 [K05404]
  104295450: toll-like receptor 7 [K05404]
  CTSK (104285440): cathepsin K [K01371; EC 3.4.22.38]
  PIK3CD (104290469): LOW QUALITY PROTEIN: phosphatidylinositol 4,5-bisphosphate 3-kinase catalytic subunit delta isoform [K00922; EC 2.7.1.153]
  PIK3CB (104282648): phosphatidylinositol 4,5-bisphosphate 3-kinase catalytic subunit beta isoform [K00922; EC 2.7.1.153]
  PIK3CA (104295548): phosphatidylinositol 4,5-bisphosphate 3-kinase catalytic subunit alpha isoform [K00922; EC 2.7.1.153]
  PIK3R1 (104285739): phosphatidylinositol 3-kinase regulatory subunit alpha isoform X1 [K02649]
  104290423: LOW QUALITY PROTEIN: phosphatidylinositol 3-kinase regulatory subunit alpha-like [K02649]
  PIK3R3 (104286266): phosphatidylinositol 3-kinase regulatory subunit gamma [K02649]
  PIK3R2 (104295401): phosphatidylinositol 3-kinase regulatory subunit beta [K02649]
  AKT1 (104283204): RAC-alpha serine/threonine-protein kinase [K04456; EC 2.7.11.1]
  AKT2 (104285124): RAC-beta serine/threonine-protein kinase isoform X1 [K04456; EC 2.7.11.1]
  AKT3 (104294083): RAC-gamma serine/threonine-protein kinase [K04456; EC 2.7.11.1]
  TOLLIP (104292579): toll-interacting protein [K05402]
  MYD88 (104291270): myeloid differentiation primary response protein MyD88 [K04729]
  TIRAP (104291578): toll/interleukin-1 receptor domain-containing adapter protein [K05403]
  FADD (104287571): FAS-associated death domain protein [K02373]
  CASP8 (104290991): caspase-8 [K04398; EC 3.4.22.61]
  IRAK4 (104282729): interleukin-1 receptor-associated kinase 4 [K04733; EC 2.7.11.1]
  TRAF6 (104295805): TNF receptor-associated factor 6 isoform X1 [K03175; EC 2.3.2.27]
  TAB1 (104288376): TGF-beta-activated kinase 1 and MAP3K7-binding protein 1 [K04403]
  TAB2 (104284909): TGF-beta-activated kinase 1 and MAP3K7-binding protein 2 [K04404]
  MAP3K7 (104288670): mitogen-activated protein kinase kinase kinase 7 isoform X1 [K04427; EC 2.7.11.25]
  CHUK (104283555): inhibitor of nuclear factor kappa-B kinase subunit alpha [K04467; EC 2.7.11.10]
  IKBKB (104285155): inhibitor of nuclear factor kappa-B kinase subunit beta [K07209; EC 2.7.11.10]
  NFKBIA (104288240): NF-kappa-B inhibitor alpha [K04734]
  NFKB1 (104286863): nuclear factor NF-kappa-B p105 subunit [K02580]
  MAP3K8 (104295358): mitogen-activated protein kinase kinase kinase 8 [K04415; EC 2.7.11.25]
  MAP2K1 (104288536): dual specificity mitogen-activated protein kinase kinase 1 [K04368; EC 2.7.12.2]
  MAP2K2 (104282773): dual specificity mitogen-activated protein kinase kinase 2 [K04369; EC 2.7.12.2]
  MAPK1 (104289233): mitogen-activated protein kinase 1 [K04371; EC 2.7.11.24]
  MAP2K3 (104290138): dual specificity mitogen-activated protein kinase kinase 3 [K04432; EC 2.7.12.2]
  MAP2K6 (104295089): dual specificity mitogen-activated protein kinase kinase 6 [K04433; EC 2.7.12.2]
  MAP2K4 (104294713): dual specificity mitogen-activated protein kinase kinase 4 [K04430; EC 2.7.12.2]
  MAPK13 (104292348): mitogen-activated protein kinase 13 [K04441; EC 2.7.11.24]
  MAPK14 (104292365): mitogen-activated protein kinase 14 [K04441; EC 2.7.11.24]
  MAPK12 (104285259): mitogen-activated protein kinase 12 [K04441; EC 2.7.11.24]
  MAPK11 (104285227): mitogen-activated protein kinase 11 [K04441; EC 2.7.11.24]
  MAPK10 (104285473): mitogen-activated protein kinase 10 isoform X1 [K04440; EC 2.7.11.24]
  MAPK8 (104289724): mitogen-activated protein kinase 8 isoform X1 [K04440; EC 2.7.11.24]
  MAPK9 (104293102): mitogen-activated protein kinase 9 isoform X1 [K04440; EC 2.7.11.24]
  JUN (104286046): transcription factor AP-1 isoform X1 [K04448]
  104282130: interleukin-1 receptor antagonist protein-like [K04519]
  IL6 (104281556): interleukin-6 [K05405]
  IL12A (104285963): interleukin-12 subunit alpha [K05406]
  IL12B (104283845): LOW QUALITY PROTEIN: interleukin-12 subunit beta [K05425]
  104288018: growth-regulated alpha protein-like [K10030]
  104288315: interleukin-8 isoform X1 [K10030]
  104288316: interleukin-8-like [K10030]
  104288319: interleukin-8-like [K10030]
  CCL5 (104289845): C-C motif chemokine 5 [K12499]
  104289847: C-C motif chemokine 4 homolog [K12964]
  104289866: C-C motif chemokine 4-like [K12964]
  TICAM2 (104294243): LOW QUALITY PROTEIN: TIR domain-containing adapter molecule 2 [K05409]
  TICAM1 (104295424): TIR domain-containing adapter molecule 1 [K05842]
  RIPK1 (104286653): receptor-interacting serine/threonine-protein kinase 1 [K02861; EC 2.7.11.1]
  IRF7 (104290298): interferon regulatory factor 7 [K09447]
  SPP1 (104291509): osteopontin [K06250]
  IKBKE (104289285): inhibitor of nuclear factor kappa-B kinase subunit epsilon [K07211; EC 2.7.11.10]
  TBK1 (104288935): serine/threonine-protein kinase TBK1 [K05410; EC 2.7.11.10]
  TRAF3 (104291770): TNF receptor-associated factor 3 isoform X1 [K03174]
  CD40 (104293957): tumor necrosis factor receptor superfamily member 5 [K03160]
  104290930: T-lymphocyte activation antigen CD80-like [K05412]
  CD86 (104293141): T-lymphocyte activation antigen CD86 [K05413]
  104292172: interferon alpha-13-like [K05414]
  104296060: interferon beta-like [K05414]
  104287685: interferon-like [K05415]
  IFNAR1 (104295200): interferon alpha/beta receptor 1 [K05130]
  IFNAR2 (104295176): interferon alpha/beta receptor 2 [K05131]
  JAK1 (104285506): LOW QUALITY PROTEIN: tyrosine-protein kinase JAK1 [K11217; EC 2.7.10.2]
  TYK2 (104284773): non-receptor tyrosine-protein kinase TYK2 [K11219; EC 2.7.10.2]
  STAT1 (104290959): signal transducer and activator of transcription 1-alpha/beta isoform X1 [K11220]

Name of this pathway: Toll-like receptor signaling pathway - Charadrius vociferus (killdeer)
KEGG pathway cvf04620
Class: Organismal Systems > Immune system
